# Acarbose and validamycin biosynthesis - Kushneria phosphatilytica
KEGG pathway kuy00525
Organism: Kushneria phosphatilytica (Prokaryotes > Bacteria > other Gammaproteobacteria > Kushneria)
Projected from a reference pathway through KEGG orthologs, so not all of it need apply to this organism.
Class: Metabolism > Biosynthesis of other secondary metabolites

Reactions:
- D-Glucose 1-phosphate => dTDP-glucose. dTTP + D-Glucose 1-phosphate <=> Diphosphate + dTDP-glucose (R02328, EC 2.7.7.24). Catalysed by glucose-1-phosphate thymidylyltransferase: rfbA (FY550_15510).
- dTDP-glucose => dTDP-4-oxo-6-deoxy-D-glucose. dTDP-glucose <=> dTDP-4-oxo-6-deoxy-D-glucose + H2O (R06513, EC 4.2.1.46). Catalysed by dTDP-glucose 4,6-dehydratase: rfbB (FY550_05100), rfbB (FY550_15505).
